# C5-Branched dibasic acid metabolism - Thalassomonas haliotis
KEGG pathway that00660
Organism: Thalassomonas haliotis (Prokaryotes > Bacteria > other Gammaproteobacteria > Thalassomonas)
The steps and any description are KEGG's general ones. This genome's genes are matched to them by orthology.
Class: Metabolism > Carbohydrate metabolism

[Isoleucine biosynthesis, pyruvate => 2-oxobutanoate (module M00535, partly present)]
Step 1: Pyruvate => (R)-2-Methylmalate. Reaction R07399. No gene is listed for this step.
Step 2: (R)-2-Methylmalate <=> 2-Methylmaleate. (R)-2-Methylmalate <=> 2-Methylmaleate + H2O (R03896, EC 4.2.1.35). Catalysed by 3-isopropylmalate/(R)-2-methylmalate dehydratase large subunit: leuC (H3N35_05940); 3-isopropylmalate/(R)-2-methylmalate dehydratase small subunit: leuD (H3N35_05935).
Step 3: 2-Methylmaleate <=> D-erythro-3-Methylmalate. 2-Methylmaleate + H2O <=> D-erythro-3-Methylmalate (R03898, EC 4.2.1.35). Catalysed by 3-isopropylmalate/(R)-2-methylmalate dehydratase large subunit: leuC; 3-isopropylmalate/(R)-2-methylmalate dehydratase small subunit: leuD.
Step 4: D-erythro-3-Methylmalate <=> 2-Oxobutanoate. 2-Oxobutanoate + CO2 + NADH + H+ <=> D-erythro-3-Methylmalate + NAD+ (R00994, EC 1.1.1.85). Catalysed by 3-isopropylmalate dehydrogenase: leuB (H3N35_05945).

[Further reactions]
* Pyruvate => (S)-2-Acetolactate. (S)-2-Acetolactate + CO2 <=> 2 Pyruvate (R00226, EC 2.2.1.6). Catalysed by acetolactate synthase I/II/III large subunit: H3N35_10600, H3N35_10735, H3N35_16775, H3N35_20565, H3N35_26615; acetolactate synthase I/III small subunit: ilvN (H3N35_10595); acetolactate synthase II small subunit: ilvM (H3N35_26610).
* Itaconate <=> Itaconyl-CoA. ATP + Itaconate + CoA <=> ADP + Orthophosphate + Itaconyl-CoA (R02404, EC 6.2.1.5). Catalysed by succinyl-CoA synthetase alpha subunit: sucD (H3N35_18805); succinyl-CoA synthetase beta subunit: sucC (H3N35_18810).

[Compounds on the reference map, across all species]
Pyruvate; Acetyl-CoA; L-Glutamate; 2-Oxoglutarate; Acetate; Glyoxylate; Propanoyl-CoA; 2-Oxobutanoate; cis-Aconitate; Itaconate; Itaconyl-CoA; 4-Methylene-L-glutamate; (R)-Acetoin; (3S)-Citramalyl-CoA; 4-Methylene-L-glutamine; Mesaconate; 2-Methylmaleate; trans-Aconitate; (R)-2-Methylmalate; (S)-2-Methylmalate; 2-Hydroxyglutarate; Propanoyl phosphate; L-threo-3-Methylaspartate; (S)-2-Acetolactate; L-erythro-3-Methylmalyl-CoA; 2-Methylfumaryl-CoA; L-threo-3-Methylmalate; Methyloxaloacetate; D-threo-3-Methylmalate; D-erythro-3-Methylmalate; Parapyruvate; 4-Hydroxy-4-methylglutamate; 4-Methylene-2-oxoglutarate; 4-Methyl-L-glutamate; 2-Hydroxyparaconate

[Related pathways]
* Glycolysis / Gluconeogenesis; Citrate cycle (TCA cycle); Alanine, aspartate and glutamate metabolism; Valine, leucine and isoleucine biosynthesis; Pyruvate metabolism; Propanoate metabolism; Nicotinate and nicotinamide metabolism
